Gut microbiome atlas model msp_1400: Pantothenate and CoA biosynthesis
Organism: unclassified Catabacter (metagenomic species pangenome msp_1400)
5 reactions.
The model file names no subsystems; reactions are grouped by the subsystem or pathway that their identifiers have in BiGG, VMH, KEGG or MetaCyc, so a group may be only a fragment of its pathway.

reaction | equation | compartment | EC | gene rule | PMID
N-[(R)-4'-Phosphopantothenoyl]-L-cysteine carboxy-lyase | H+ + (R)-4'-Phosphopantothenoyl-L-cysteine → CO2 + Phosphopantetheine | cytosol | 4.1.1.36 | - | -
ATP:pantetheine-4'-phosphate adenylyltransferase | ATP + Phosphopantetheine ⇌ PPi + Dephospho-CoA | cytosol | 2.7.7.3 | - | -
ATP:dephospho-CoA 3'-phosphotransferase | ATP + Dephospho-CoA → ADP + CoA | cytosol | 2.7.1.24 | - | -
CoA:apo-[acyl-carrier-protein] pantetheinephosphotransferase | CoA + apo-ACP → Adenosine 3-5-bisphosphate + ACP | cytosol | 2.7.8.7 | - | -
ATP:pantothenate 4'-phosphotransferase | ATP + PAN → ADP + 4-phosphopantothenate | cytosol | 2.7.1.33 | - | -